Organism: Trochodendron aralioides
Source: MapMan bin assignment (PLAZA 5.0)

Genes assigned to this bin (1):
- TAR629G1833

MapMan bin: Amino acid metabolism > biosynthesis > pyruvate family > pyruvate-derived amino acids > leucine > isopropylmalate isomerase heterodimer > small subunit
Identifier: 4.1.3.2.5.2.2
Parent bin: Amino acid metabolism > biosynthesis > pyruvate family > pyruvate-derived amino acids > leucine > isopropylmalate isomerase heterodimer
